Galactose metabolism in Streptomyces finlayi

Class: Carbohydrate metabolism. Proteins placed by automatic annotation (unreviewed entries).

Member: galactokinase (EC 2.7.1.6). Genes: galK (F0344_21695, A0A7G7BNG4)
  alpha-D-galactose + ATP = alpha-D-galactose 1-phosphate + ADP + H(+) [RHEA:13553]
Member: UDP-glucose--hexose-1-phosphate uridylyltransferase (EC 2.7.7.12). Genes: galT (F0344_21685, A0A7G7BNG2)
  alpha-D-galactose 1-phosphate + UDP-alpha-D-glucose = alpha-D-glucose 1-phosphate + UDP-alpha-D-galactose [RHEA:13989]
Member: UDP-glucose 4-epimerase (EC 5.1.3.2). Genes: galE (F0344_01805, A0A7G7BDV0), galE (F0344_02750, A0A7G7BEA5), galE (F0344_21690, A0A7G7BNG3)
  UDP-alpha-D-glucose = UDP-alpha-D-galactose [RHEA:22168]
